A KEGG organism pathway
Organism: Ruditapes philippinarum (Manila clam) (Eukaryotes > Animals > other Protostomes > Mollusks)
Genes are placed on KEGG's reference pathway by orthology. The organism may not use every step.

[Genes]
- 132721975: clathrin light chain A-like [K04645]
- 132737375: clathrin light chain A-like isoform X1 [K04645]
- 132719049: LOW QUALITY PROTEIN: clathrin heavy chain 1-like [K04646]
- 132728652: AP-2 complex subunit alpha-1-like isoform X1 [K11824]
- 132725133: AP-2 complex subunit mu isoform X1 [K11826]
- 132741456: AP-2 complex subunit sigma [K11827]
- 132738131: AP-3 complex subunit delta-1-like [K12396]
- 132749015: AP-3 complex subunit beta-2-like [K12397]
- 132751028: AP-3 complex subunit beta-2-like [K12397]
- 132731794: LOW QUALITY PROTEIN: AP-3 complex subunit mu-2-like [K12398]
- 132740820: AP-3 complex subunit sigma-1-like isoform X1 [K12399]
- 132719854: biogenesis of lysosome-related organelles complex 1 subunit 1-like [K20185]
- 132730461: biogenesis of lysosome-related organelles complex 1 subunit 2-like [K16750]
- 132716341: biogenesis of lysosome-related organelles complex 1 subunit 3-like [K20186]
- 132728903: biogenesis of lysosome-related organelles complex 1 subunit 3-like [K20186]
- 132742477: uncharacterized protein LOC132742477 [K08366]
- 132749935: biogenesis of lysosome-related organelles complex 1 subunit 5-like [K20187]
- 132746441: biogenesis of lysosome-related organelles complex 1 subunit 6-like [K20188]
- 132713993: SNARE-associated protein Snapin-like [K20002]
- 132726444: SNARE-associated protein Snapin-like [K20002]
- 132728807: SNARE-associated protein Snapin-like [K20002]
- 132738376: uncharacterized protein LOC132738376 [K20002]
- 132749135: SNARE-associated protein Snapin-like [K20002]
- 132748042: dysbindin-like [K20189]
- 132734276: synaptosomal-associated protein 29-like [K08509]
- 132726958: syntaxin-17-like [K08491]
- 132757477: syntaxin-17-like [K08491]
- 132747351: mucolipin-1-like isoform X1 [K04992]
- 132742216: formylglycine-generating enzyme-like [K13444; EC 1.8.3.7]
- 132729112: protein CLN8-like [K12360]
- 132736143: ceroid-lipofuscinosis neuronal protein 6 homolog [K12359]
- 132758855: N-acetylglucosamine-1-phosphotransferase subunits alpha/beta-like [K08239; EC 2.7.8.17]
- 132726866: N-acetylglucosamine-1-phosphotransferase subunit gamma-like [K10087]
- 132723442: N-acetylglucosamine-1-phosphodiester alpha-N-acetylglucosaminidase-like [K01125; EC 3.1.4.45]
- 132755081: N-acetylglucosamine-1-phosphodiester alpha-N-acetylglucosaminidase-like [K01125; EC 3.1.4.45]
- 132748023: cation-independent mannose-6-phosphate receptor-like [K06564]
- 132730106: cation-dependent mannose-6-phosphate receptor-like [K10089]
- 132756110: cation-dependent mannose-6-phosphate receptor-like [K10089]
- 132742058: sortilin-like [K12388]
- 132730440: lysosome membrane protein 2-like [K12384]
- 132733575: lysosome membrane protein 2-like isoform X1 [K12384]
- 132723691: AP-1 complex subunit gamma-1-like isoform X1 [K12391]
- 132716922: AP-1 complex subunit beta-1-like [K12392]
- 132756524: AP-1 complex subunit beta-1-like [K12392]
- 132751219: AP-1 complex subunit mu-1 isoform X1 [K12393]
- 132753751: AP-1 complex subunit sigma-2 isoform X1 [K12394]
- 132759374: AP-4 complex subunit epsilon-1-like [K12400]
- 132751003: AP-4 complex subunit beta-1-like [K12401]
- 132729594: AP-4 complex subunit mu-1-like isoform X1 [K12402]
- 132720913: AP-4 complex subunit sigma-1-like [K12403]
- 132735359: ADP-ribosylation factor-binding protein GGA2-like isoform X1 [K12404]
- 132751163: AP-5 complex subunit mu-1-like [K19023]
- 132757968: AP-5 complex subunit mu-1-like [K19023]
- 132747002: AP-5 complex subunit sigma-1-like [K19024]
- 132735363: AP-5 complex subunit zeta-1-like [K19025]
- 132716286: spatacsin-like [K19026]
- 132722867: ceroid-lipofuscinosis neuronal protein 5-like [K12390]
- 132759576: battenin-like isoform X1 [K12389]
- 132713219: vacuolar protein sorting-associated protein 29 [K18467]
- 132749316: vacuolar protein sorting-associated protein 35-like [K18468]
- 132729222: vacuolar protein sorting-associated protein 26B-like isoform X1 [K18466]
- 132752075: ras-related protein Rab-7a [K07897; EC 3.6.5.2]
- 132748885: uncharacterized protein LOC132748885 isoform X1 [K23282]
- 132730485: V-type proton ATPase catalytic subunit [K02145; EC 7.1.2.2]
- 132723784: V-type proton ATPase subunit [K02147]
- 132732079: V-type proton ATPase subunit [K02148]

The pathway described above: Lysosome - Ruditapes philippinarum (Manila clam)
KEGG pathway rphi04142
Class: Cellular Processes > Transport and catabolism
